Protein lipoylation via exogenous pathway in Wolfiporia cocos MD-104 SS10

Class: Protein modification. Proteins placed by automatic annotation (unreviewed entries).

Other members. Genes: WOLCODRAFT_70486 (A0A2H3JFI4)
